Protein sumoylation in Corythaixoides concolor

Class: Protein modification. Proteins placed by automatic annotation (unreviewed entries).

Other members. Genes: Nsmce2 (CORCON_R11386, A0A7L0FDW7), Pias4 (CORCON_R00418, A0A7L0FSD8), Pias1 (CORCON_R04166, A0A7L0FVS1), Pias3 (CORCON_R10332, A0A7L0G1R0), Pias2 (CORCON_R15973, A0A7L0G314)
